L-arginine biosynthesis in Peptoniphilus faecalis

Class: Amino-acid biosynthesis. Proteins placed by automatic annotation (unreviewed entries).

Sub-pathway: carbamoyl phosphate from bicarbonate
Step 1 of 1: carbamoyl-phosphate synthase (glutamine-hydrolyzing) (EC 6.3.5.5); carbamoyl-phosphate synthase (ammonia) (EC 6.3.4.16). Genes: carB (HKO22_05010, A0A848RLA5)
  hydrogencarbonate + L-glutamine + 2 ATP + H2O = carbamoyl phosphate + L-glutamate + 2 ADP + phosphate + 2 H(+) [RHEA:18633]
  hydrogencarbonate + NH4(+) + 2 ATP = carbamoyl phosphate + 2 ADP + phosphate + 2 H(+) [RHEA:18029]

Sub-pathway: L-arginine from L-ornithine and carbamoyl phosphate
Step 2 of 3: argininosuccinate synthase (EC 6.3.4.5). Genes: argG (HKO22_01360, A0A848RJ89)
  L-citrulline + L-aspartate + ATP = 2-(N(omega)-L-arginino)succinate + AMP + diphosphate + H(+) [RHEA:10932]
Step 3 of 3: argininosuccinate lyase (EC 4.3.2.1). Genes: argH (HKO22_01355, A0A848RFA8)
  2-(N(omega)-L-arginino)succinate = fumarate + L-arginine [RHEA:24020]
